# Pyruvate metabolism - Sporosarcina thermotolerans
KEGG pathway stho00620
Organism: Sporosarcina thermotolerans (Prokaryotes > Bacteria > Bacilli > Sporosarcina)
Genes are placed on KEGG's reference pathway by orthology. The organism may not use every step.
Class: Metabolism > Carbohydrate metabolism

Reactions
- Pyruvate + Thiamin diphosphate => 2-(alpha-Hydroxyethyl)thiamine diphosphate. Pyruvate + Thiamin diphosphate <=> 2-(alpha-Hydroxyethyl)thiamine diphosphate + CO2 (R00014, EC 1.2.4.1). Catalysed by pyruvate dehydrogenase E1 component subunit alpha: pdhA (QNH10_11055).
- 2-(alpha-Hydroxyethyl)thiamine diphosphate + Enzyme N6-(lipoyl)lysine <=> [Dihydrolipoyllysine-residue acetyltransferase] S-acetyldihydrolipoyllysine + Thiamin diphosphate (R03270, EC 1.2.4.1). Catalysed by pyruvate dehydrogenase E1 component subunit alpha: pdhA.
- Enzyme N6-(dihydrolipoyl)lysine <=> Enzyme N6-(lipoyl)lysine. Enzyme N6-(dihydrolipoyl)lysine + NAD+ <=> Enzyme N6-(lipoyl)lysine + NADH + H+ (R07618, EC 1.8.1.4). Catalysed by dihydrolipoyl dehydrogenase: QNH10_13675, lpdA (QNH10_14880).
- Acetate <=> Acetyl adenylate. ATP + Acetate <=> Diphosphate + Acetyl adenylate (R00316, EC 6.2.1.1). Catalysed by acetyl-CoA synthetase: QNH10_16725, acsA (QNH10_16830).
- Acetyl adenylate <=> Acetyl-CoA. Acetyl adenylate + CoA <=> AMP + Acetyl-CoA (R00236, EC 6.2.1.1). Catalysed by acetyl-CoA synthetase: QNH10_16725, acsA.
- Acetyl-CoA => Acetoacetyl-CoA. 2 Acetyl-CoA <=> CoA + Acetoacetyl-CoA (R00238, EC 2.3.1.9). Catalysed by acetyl-CoA C-acetyltransferase: QNH10_00390, QNH10_01360.
- Acetate <=> Acetyl-CoA. Succinyl-CoA + Acetate <=> Acetyl-CoA + Succinate (R10343, EC 2.8.3.18). Catalysed by succinyl-CoA:acetate CoA-transferase: QNH10_03410.
- Acetyl-CoA => Malonyl-CoA. ATP + Acetyl-CoA + HCO3- <=> ADP + Orthophosphate + Malonyl-CoA (R00742, EC 6.4.1.2). Catalysed by acetyl-CoA carboxylase, biotin carboxylase subunit: accC (QNH10_14980); acetyl-CoA carboxylase carboxyl transferase subunit alpha: QNH10_16625; acetyl-CoA carboxylase carboxyl transferase subunit beta: accD (QNH10_16630); acetyl-CoA carboxylase biotin carboxyl carrier protein: QNH10_11285, accB (QNH10_14985).
- Oxaloacetate <=> Phosphoenolpyruvate. ATP + Oxaloacetate <=> ADP + Phosphoenolpyruvate + CO2 (R00341, EC 4.1.1.49). Catalysed by phosphoenolpyruvate carboxykinase (ATP): pckA (QNH10_10175).
- (S)-Malate <=> Fumarate. (S)-Malate <=> Fumarate + H2O (R01082, EC 4.2.1.2). Catalysed by fumarate hydratase, class I: QNH10_07285; fumarate hydratase, class II: fumC (QNH10_05060).
- Acetaldehyde <=> Acetate. Acetaldehyde + NADP+ + H2O <=> Acetate + NADPH + H+ (R00711, EC 1.2.1.-). Catalysed by aldehyde dehydrogenase: QNH10_04070.
- Ethanol <=> Acetaldehyde. Ethanol + NAD+ <=> Acetaldehyde + NADH + H+ (R00754, EC 1.1.1.1). Catalysed by alcohol dehydrogenase, propanol-preferring: QNH10_06810.
- (R)-S-Lactoylglutathione => (R)-Lactate. (R)-S-Lactoylglutathione + H2O <=> Glutathione + (R)-Lactate (R01736, EC 3.1.2.6). Catalysed by hydroxyacylglutathione hydrolase: QNH10_15140.

Compounds on the reference map, across all species
Pyruvate; Acetyl-CoA; Acetate; Oxaloacetate; Succinate; Formate; Thiamin diphosphate; Phosphoenolpyruvate; Malonyl-CoA; Acetaldehyde; Fumarate; (S)-Malate; (S)-Lactate; Acetyl phosphate; (R)-Lactate; Acetoacetyl-CoA; (S)-Lactaldehyde; Ethanol; Methylglyoxal; (R)-Lactaldehyde; (R)-2-Hydroxybutane-1,2,4-tricarboxylate; (R)-2-Ethylmalate; alpha-Isopropylmalate; Acetylenedicarboxylate; (R)-S-Lactoylglutathione; 2-Hydroxyethylenedicarboxylate; 2-(alpha-Hydroxyethyl)thiamine diphosphate; Acetyl adenylate; 2-Propylmalate; Enzyme N6-(lipoyl)lysine; Enzyme N6-(dihydrolipoyl)lysine; [Dihydrolipoyllysine-residue acetyltransferase] S-acetyldihydrolipoyllysine

Related pathways
- Glycolysis / Gluconeogenesis; Citrate cycle (TCA cycle); Fatty acid biosynthesis; Alanine, aspartate and glutamate metabolism; Glycine, serine and threonine metabolism; Valine, leucine and isoleucine biosynthesis; Lysine biosynthesis; Glyoxylate and dicarboxylate metabolism; Propanoate metabolism; Butanoate metabolism; Nicotinate and nicotinamide metabolism
